Erythritol degradation in Aquicoccus porphyridii

Class: Carbohydrate metabolism. Proteins placed by automatic annotation (unreviewed entries).

Member: L-erythrulose-1-phosphate isomerase (EC 5.3.1.33). Genes: tpiA (FLO80_00070, A0A5A9ZTY6)
  L-erythrulose 1-phosphate = D-erythrulose 4-phosphate [RHEA:49588]
